Pathway: Methane metabolism - Arthrobacter sulfonylureivorans
KEGG pathway asuf00680
Organism: Arthrobacter sulfonylureivorans (Prokaryotes > Bacteria > Actinomycetota > Arthrobacter)
The steps and any description are KEGG's general ones. This genome's genes are matched to them by orthology.
Class: Metabolism > Energy metabolism

Methane is metabolized principally by methanotrophs and methanogens in the global carbon cycle. Methanotrophs consume methane as the only source of carbon, while methanogens produce methane as a metabolic byproduct. Methylotrophs, which are microorganisms that can obtain energy for growth by oxidizing one-carbon compounds, such as methanol and methane, are situated between methanotrophs and methanogens. Methanogens can obtain energy for growth by converting a limited number of substrates to methane under anaerobic conditions. Three types of methanogenic pathways are known: CO2 to methane, methanol to methane, and acetate to methane. Methanogens use 2-mercaptoethanesulfonate (CoM; coenzyme M) as the terminal methyl carrier in methanogenesis and have four enzymes for CoM biosynthesis. Coenzyme B-Coenzyme M heterodisulfide reductase (Hdr), requiring for the final reaction steps of methanogenic pathway, is divided into two types: cytoplasmic HdrABC in most methanogens and membrane-bound HdrED in Methanosarcina species. In methanotrophs and methyltrophs methane is oxidized to form formaldehyde, which is at the diverging point for further oxidation to CO2 for energy source and assimilation for biosynthesis. There are three pathways that convert formaldehyde to C2 or C3 compounds: serine pathway, ribulose monophosphate pathway, and xylulose monophosphate pathway. The first two pathways are found in prokaryotes and the third is found in yeast. As a special case of methylotrophs, various amines can be used as carbon sources in trimethylamine metabolism.

Serine biosynthesis, glycerate-3P => serine (module M00020, complete in this genome)
(1) 3-Phospho-D-glycerate => 3-Phosphonooxypyruvate. 3-Phospho-D-glycerate + NAD+ <=> 3-Phosphonooxypyruvate + NADH + H+ (R01513, EC 1.1.1.95). Catalysed by D-3-phosphoglycerate dehydrogenase / 2-oxoglutarate reductase: serA (MNQ99_08160).
(2) 3-Phosphonooxypyruvate => O-Phospho-L-serine. O-Phospho-L-serine + 2-Oxoglutarate <=> 3-Phosphonooxypyruvate + L-Glutamate (R04173, EC 2.6.1.52). Catalysed by phosphoserine aminotransferase: serC (MNQ99_15745).
(3) O-Phospho-L-serine => L-Serine. O-Phospho-L-serine + H2O <=> L-Serine + Orthophosphate (R00582, EC 3.1.3.3). Catalysed by phosphoserine phosphatase: serB (MNQ99_10830).

Formaldehyde assimilation, ribulose monophosphate pathway (module M00345, partly present)
(1) D-Ribulose 5-phosphate + Formaldehyde => D-arabino-Hex-3-ulose 6-phosphate. Reaction R05338. No gene is listed for this step.
(2) D-arabino-Hex-3-ulose 6-phosphate => D-Fructose 6-phosphate. Reaction R05339. No gene is listed for this step.
(3) D-Fructose 6-phosphate => D-Fructose 1,6-bisphosphate. ATP + D-Fructose 6-phosphate <=> ADP + D-Fructose 1,6-bisphosphate (R00756, EC 2.7.1.11). Catalysed by ATP-dependent phosphofructokinase / diphosphate-dependent phosphofructokinase: MNQ99_05005.
(4) D-Fructose 1,6-bisphosphate <=> D-Glyceraldehyde 3-phosphate. D-Fructose 1,6-bisphosphate <=> Glycerone phosphate + D-Glyceraldehyde 3-phosphate (R01068, EC 4.1.2.13). Catalysed by fructose-bisphosphate aldolase, class II: fbaA (MNQ99_00055).

Further reactions
* Glycine => L-Serine. 5,10-Methylenetetrahydrofolate + Glycine + H2O <=> Tetrahydrofolate + L-Serine (R00945, EC 2.1.2.1). Catalysed by glycine hydroxymethyltransferase: MNQ99_14230, MNQ99_15590.
* 2-Phospho-D-glycerate <=> Phosphoenolpyruvate. 2-Phospho-D-glycerate <=> Phosphoenolpyruvate + H2O (R00658, EC 4.2.1.11). Catalysed by enolase 1/2/3: eno (MNQ99_14015).
* Phosphoenolpyruvate => Oxaloacetate. Orthophosphate + Oxaloacetate <=> H2O + Phosphoenolpyruvate + CO2 (R00345, EC 4.1.1.31). Catalysed by phosphoenolpyruvate carboxylase: MNQ99_16530.
* Acetate <=> Acetyl-CoA. ATP + Acetate + CoA <=> AMP + Diphosphate + Acetyl-CoA (R00235, EC 6.2.1.1). Catalysed by acetyl-CoA synthetase: acs (MNQ99_04140), acsA (MNQ99_09545), acs (MNQ99_18100).
* D-Fructose 1,6-bisphosphate => D-Fructose 6-phosphate. D-Fructose 1,6-bisphosphate + H2O <=> D-Fructose 6-phosphate + Orthophosphate (R00762, EC 3.1.3.11). Catalysed by fructose-1,6-bisphosphatase II: glpX (MNQ99_13805).
* L-Serine => 5,10-Methylenetetrahydromethanopterin. L-Serine + 5,6,7,8-Tetrahydromethanopterin <=> 5,10-Methylenetetrahydromethanopterin + Glycine + H2O (R09099, EC 2.1.2.1). Catalysed by glycine hydroxymethyltransferase: MNQ99_14230, MNQ99_15590.
* 2-Phospho-D-glycerate <=> 3-Phospho-D-glycerate (R01518, EC 5.4.2.11). Catalysed by 2,3-bisphosphoglycerate-dependent phosphoglycerate mutase: MNQ99_16095.
* Formate => CO2. Formate + NAD+ <=> H+ + CO2 + NADH (R00519, EC 1.17.1.9). Catalysed by formate dehydrogenase major subunit: MNQ99_06305; formate dehydrogenase iron-sulfur subunit: MNQ99_06310.
* Pyruvate => Phosphoenolpyruvate. ATP + Pyruvate + H2O <=> AMP + Phosphoenolpyruvate + Orthophosphate (R00199, EC 2.7.9.2). Catalysed by pyruvate, water dikinase: ppsA (MNQ99_09570), MNQ99_16505, MNQ99_16510.
* Formaldehyde => Formate. Formaldehyde + NAD+ + H2O <=> Formate + NADH + H+ (R00604, EC 1.2.1.46). Catalysed by glutathione-independent formaldehyde dehydrogenase: fdhA (MNQ99_07005).
* Trimethylamine => Trimethylamine N-oxide. Trimethylamine + NADPH + H+ + Oxygen <=> Trimethylamine N-oxide + NADP+ + H2O (R05623, EC 1.14.13.148). Catalysed by trimethylamine monooxygenase: MNQ99_14805.

Compounds on the reference map, across all species
CO2; Pyruvate; Acetyl-CoA; Acetate; Oxaloacetate; Glycine; Glyoxylate; Formate; L-Serine; Formaldehyde; Phosphoenolpyruvate; L-Tyrosine; D-Fructose 6-phosphate; Tetrahydrofolate; Glycerone phosphate; D-Glyceraldehyde 3-phosphate; Methanol; 5,10-Methylenetetrahydrofolate; (S)-Malate; Hydroxypyruvate; Glycerone; 3-Phospho-D-glycerate; D-Ribulose 5-phosphate; Methylamine; Acetyl phosphate; D-Xylulose 5-phosphate; CO; D-Glycerate; 2-Oxoadipate; D-Fructose 1,6-bisphosphate; Tyramine; Dimethylamine; Trimethylamine; Sulfoacetaldehyde; 2-Phospho-D-glycerate; Methanofuran; Coenzyme F420; Formylmethanofuran; O-Phospho-L-serine; S-Formylglutathione; N-Methyl-L-glutamate; Reduced coenzyme F420; Trimethylamine N-oxide; 5,6,7,8-Tetrahydromethanopterin; 5-Formyl-5,6,7,8-tetrahydromethanopterin; Methane; 3-Phosphonooxypyruvate; Coenzyme M; 2-(Methylthio)ethanesulfonate; 5,10-Methenyltetrahydromethanopterin; L-Malyl-CoA; 5,10-Methylenetetrahydromethanopterin; 5-Methyl-5,6,7,8-tetrahydromethanopterin; Coenzyme B; 5-Amino-6-(1-D-ribitylamino)uracil; Coenzyme M 7-mercaptoheptanoylthreonine-phosphate heterodisulfide; 3-Sulfopyruvate; D-arabino-Hex-3-ulose 6-phosphate; (2R)-O-Phospho-3-sulfolactate; (2R)-3-Sulfolactate; S-(Hydroxymethyl)glutathione; (R)-(Homo)2-citrate; 2-Oxopimelate; 2-Oxosuberate; 7-Oxoheptanoic acid; 7-Mercaptoheptanoic acid; 7-Mercaptoheptanoylthreonine; (-)-threo-Iso(homo)2-citrate; (R)-(Homo)3-citrate; (-)-threo-Iso(homo)3-citrate; 5-Methyl-H4SPT; Tetrahydrosarcinapterin; Coenzyme F420-3; Coenzyme F420-1; Coenzyme F420-0; 7,8-Didemethyl-8-hydroxy-5-deazariboflavin; (2S)-Lactyl-2-diphospho-5'-guanosine; (2S)-2-Phospholactate; cis-(Homo)2-aconitate; cis-(Homo)3-aconitate; gamma-Glutamyltyramine; (5-Formylfuran-3-yl)methyl phosphate; [5-(Aminomethyl)furan-3-yl]methyl phosphate; [5-(Aminomethyl)furan-3-yl]methyl diphosphate; (4-{4-[2-(gamma-L-Glutamylamino)ethyl]phenoxymethyl}furan-2-yl)methanamine; 5-Amino-5-(4-hydroxybenzyl)-6-(D-ribitylimino)-5,6-dihydrouracil; Dehydro coenzyme F420-0; Enolpyruvoyl-2-diphospho-5'-guanosine

Modules complete in this genome
* Serine biosynthesis, glycerate-3P => serine (M00020)

Related pathways
* Glycolysis / Gluconeogenesis; Pentose phosphate pathway; Glycine, serine and threonine metabolism; Lysine biosynthesis; Glyoxylate and dicarboxylate metabolism; Riboflavin metabolism; Folate biosynthesis; Nitrogen metabolism; Sulfur metabolism
